Pathway: Aminobenzoate degradation - Pseudomonas azotoformans
KEGG pathway pazo00627
Organism: Pseudomonas azotoformans (Prokaryotes > Bacteria > other Gammaproteobacteria > Pseudomonas)
The steps and any description are KEGG's general ones. This genome's genes are matched to them by orthology.
Class: Metabolism > Xenobiotics biodegradation and metabolism

Anthranilate degradation, anthranilate => catechol (module M00637, complete in this genome):
Step 1: Anthranilate => Catechol. Anthranilate + Oxygen + NADH + H+ <=> Catechol + Ammonia + CO2 + NAD+ (R00823, EC 1.14.12.1). Catalysed by anthranilate 1,2-dioxygenase (deaminating, decarboxylating) large subunit: AYR47_01860; anthranilate 1,2-dioxygenase (deaminating, decarboxylating) small subunit: AYR47_01865; anthranilate 1,2-dioxygenase reductase component: antC (AYR47_01870). Alternatively: Anthranilate + Oxygen + NADPH + H+ <=> Catechol + Ammonia + CO2 + NADP+ (R00825, EC 1.14.12.1). Catalysed by anthranilate 1,2-dioxygenase (deaminating, decarboxylating) large subunit: AYR47_01860; anthranilate 1,2-dioxygenase (deaminating, decarboxylating) small subunit: AYR47_01865; anthranilate 1,2-dioxygenase reductase component: antC.

Further reactions:
  4-Hydroxy-3-methoxy-benzaldehyde => Vanillate. 4-Hydroxy-3-methoxy-benzaldehyde + NAD+ + H2O <=> Vanillate + NADH + H+ (R05699, EC 1.2.1.67). Catalysed by vanillin dehydrogenase: AYR47_20525.
  Phenol => 4-Hydroxybenzoate. 4-Hydroxybenzoate <=> Phenol + CO2 (R01238, EC 4.1.1.61). Catalysed by flavin prenyltransferase: AYR47_03275.
  Crotonoyl-CoA => (S)-3-Hydroxybutanoyl-CoA. (S)-3-Hydroxybutanoyl-CoA <=> Crotonoyl-CoA + H2O (R03026, EC 4.2.1.17). Catalysed by enoyl-CoA hydratase: AYR47_22505, AYR47_28225.
  Benzonitrile => Benzoate. Benzonitrile + 2 H2O <=> Benzoate + Ammonia (R05591, EC 3.5.5.1). Catalysed by nitrilase: AYR47_20845.
  Benzamide => Benzoate. Benzamide + H2O <=> Benzoate + Ammonia (R05590, EC 3.5.1.4). Catalysed by amidase: AYR47_23735.

Compounds on the reference map, across all species:
Catechol; Anthranilate; Phenol; 4-Hydroxybenzoate; Benzoate; 2,3-Dihydroxybenzoate; 3,4-Dihydroxybenzoate; Benzaldehyde; Aniline; p-Benzoquinone; Benzoyl-CoA; Hydroquinone; 4-Aminobenzoate; 3-Hydroxyanthranilate; 4-Hydroxybenzaldehyde; 4-Hydroxy-3-methoxy-benzaldehyde; 4-Nitrophenol; Crotonoyl-CoA; 1,2,3-Trihydroxybenzene; (S)-3-Hydroxybutanoyl-CoA; Gallate; o-Methoxyphenol; (R)-Mandelate; (S)-Mandelate; 2-Aminophenol; alpha-Oxo-benzeneacetic acid; Phloroglucinol; 2-Maleylacetate; 4-Nitrocatechol; Anthraniloyl-CoA; 4-Hydroxyaniline; Hydroxylaminobenzene; Phenolic phosphate; Benzene-1,2,4-triol; 4-Hydroxybenzoyl-CoA; (S)-4-Hydroxymandelate; 4-Nitrophenyl phosphate; 4-Hydroxyphenylglyoxylate; 2-Pyrone-4,6-dicarboxylate; 2-Aminomuconate semialdehyde; (1E)-4-Oxobut-1-ene-1,2,4-tricarboxylate; 4-Carboxy-2-hydroxymuconate semialdehyde; 2-Amino-5-oxocyclohex-1-enecarbonyl-CoA; 3-O-Methylgallate; Benzoyl phosphate; Vanillyl alcohol; 4-Aminobenzenesulfonate; Terephthalate; Parathion; Aminoparathion; Paraoxon; Diethylthiophosphoric acid; Diethylphosphoric acid; Vanillate; 4-Carboxy-4'-sulfoazobenzene; 4-Sulfocatechol; 3-Sulfomuconate; 4-Sulfolactone; Dihydrophloroglucinol; Nitrobenzene; Nitrosobenzene; 2-Hydroxy-1,4-benzoquinone; (R)-Mandelamide; 1,4-Cyclohexanedione; Benzonitrile; Benzamide; Syringic acid; 3-Nitrophenol; 3-Hydroxyaminophenol; Aminohydroquinone; Phenylboronic acid; o-Nitrobenzoate; o-Hydroxylaminobenzoate; Cyclopropanecarboxylate; Cyclopropanecarboxyl-CoA; 3-Hydroxy-5-oxohexanoate; 3-Hydroxy-5-oxohexanoyl-CoA; Thiobenzamide; Thiobenzamide S-oxide; Thiobenzamide S,S-dioxide; 5-Carboxyvanillic acid; 4-Carboxy-2-hydroxy-6-methoxy-6-oxohexa-2,4-dienoate; 5,5'-Dehydrodivanillate; 2,2',3-Trihydroxy-3'-methoxy-5,5'-dicarboxybiphenyl; 4-[2-(5-Carboxy-2-hydroxy-3-methoxyphenyl)-2-oxoethylidene]-2-hydroxy-2-pentenedioate; 4-Aminocatechol

Modules complete in this genome:
  Anthranilate degradation, anthranilate => catechol (M00637)

Related pathways:
  Chlorocyclohexane and chlorobenzene degradation; Benzoate degradation; Tryptophan metabolism
